One carbon pool by folate - Ectopseudomonas chengduensis
KEGG pathway pche00670
Organism: Ectopseudomonas chengduensis (Prokaryotes > Bacteria > other Gammaproteobacteria > Ectopseudomonas)
Genes are placed on KEGG's reference pathway by orthology. The organism may not use every step.
Class: Metabolism > Metabolism of cofactors and vitamins

## C1-unit interconversion, prokaryotes (module M00140, partly present)
Step 1: Tetrahydrofolate <=> 5,10-Methylenetetrahydrofolate. 5,10-Methylenetetrahydrofolate + Glycine + H2O <=> Tetrahydrofolate + L-Serine (R00945, EC 2.1.2.1). Catalysed by glycine hydroxymethyltransferase: glyA (QYM18_05230), glyA (QYM18_11580), glyA (QYM18_14415).
Step 2: 5,10-Methylenetetrahydrofolate <=> 5,10-Methenyltetrahydrofolate. 5,10-Methylenetetrahydrofolate + NADP+ <=> 5,10-Methenyltetrahydrofolate + NADPH (R01220, EC 1.5.1.5). Catalysed by methylenetetrahydrofolate dehydrogenase (NADP+) / methenyltetrahydrofolate cyclohydrolase: folD (QYM18_21135).
Step 3: 5,10-Methenyltetrahydrofolate <=> 10-Formyltetrahydrofolate. 5,10-Methenyltetrahydrofolate + H2O <=> 10-Formyltetrahydrofolate + H+ (R01655, EC 3.5.4.9). Catalysed by methylenetetrahydrofolate dehydrogenase (NADP+) / methenyltetrahydrofolate cyclohydrolase: folD.
Step 4: 10-Formyltetrahydrofolate <=> Tetrahydrofolate. Reaction R00943. No gene is listed for this step.

## Further reactions
- 5-Methyltetrahydrofolate <=> Tetrahydrofolate. 5-Methyltetrahydrofolate + L-Homocysteine <=> Tetrahydrofolate + L-Methionine (R00946, EC 2.1.1.13). Catalysed by 5-methyltetrahydrofolate--homocysteine methyltransferase: metH (QYM18_19630).
- Tetrahydrofolate <=> 5,10-Methylenetetrahydrofolate. [Protein]-S8-aminomethyldihydrolipoyllysine + Tetrahydrofolate <=> Dihydrolipoylprotein + 5,10-Methylenetetrahydrofolate + Ammonia (R04125, EC 2.1.2.10). Catalysed by glycine cleavage system T protein (aminomethyltransferase): gcvT (QYM18_09410), gcvT (QYM18_14410).
- 5,10-Methylenetetrahydrofolate <=> Dihydrofolate. dUMP + 5,10-Methylenetetrahydrofolate <=> Dihydrofolate + dTMP (R02101, EC 2.1.1.45). Catalysed by thymidylate synthase: QYM18_05705.
- Dihydrofolate <=> Tetrahydrofolate. Tetrahydrofolate + NAD+ <=> Dihydrofolate + NADH + H+ (R00936, EC 1.5.1.3). Catalysed by dihydrofolate reductase: QYM18_05680; dihydromonapterin reductase / dihydrofolate reductase: folM (QYM18_01005).
- Dihydrofolate <=> Tetrahydrofolate. Tetrahydrofolate + NADP+ <=> Dihydrofolate + NADPH + H+ (R00939, EC 1.5.1.3). Catalysed by dihydrofolate reductase: QYM18_05680; dihydromonapterin reductase / dihydrofolate reductase: folM.
- 5,10-Methylenetetrahydrofolate => 5-Methyltetrahydrofolate. 5-Methyltetrahydrofolate + NAD+ <=> 5,10-Methylenetetrahydrofolate + NADH + H+ (R07168, EC 1.5.1.54). Catalysed by methylenetetrahydrofolate reductase (NADH): metF (QYM18_09845).
- 5,10-Methenyltetrahydrofolate => Folinic acid. Folinic acid <=> 5,10-Methenyltetrahydrofolate + H2O (R02300, EC 2.1.2.10). Catalysed by glycine cleavage system T protein (aminomethyltransferase): gcvT.
- Folinic acid => 5,10-Methenyltetrahydrofolate. ATP + Folinic acid + H+ <=> ADP + Orthophosphate + 5,10-Methenyltetrahydrofolate (R02301, EC 6.3.3.2). Catalysed by 5-formyltetrahydrofolate cyclo-ligase: QYM18_09360.
- 5,10-Methenyltetrahydrofolate => Tetrahydrofolate. 5'-Phosphoribosylglycinamide + 5,10-Methenyltetrahydrofolate + H2O <=> 5'-Phosphoribosyl-N-formylglycinamide + Tetrahydrofolate (R04326, EC 2.1.2.2). Catalysed by phosphoribosylglycinamide formyltransferase 1: purN (QYM18_23580).
- 10-Formyltetrahydrofolate => Tetrahydrofolate. 10-Formyltetrahydrofolate + H2O <=> Formate + Tetrahydrofolate (R00944, EC 3.5.1.10). Catalysed by formyltetrahydrofolate deformylase: purU (QYM18_05205), purU (QYM18_01130).
- 10-Formyltetrahydrofolate => Tetrahydrofolate. L-Methionyl-tRNA + 10-Formyltetrahydrofolate <=> Tetrahydrofolate + N-Formylmethionyl-tRNA (R03940, EC 2.1.2.9). Catalysed by methionyl-tRNA formyltransferase: fmt (QYM18_07875).
- 10-Formyltetrahydrofolate <=> Tetrahydrofolate. 10-Formyltetrahydrofolate + 5'-Phosphoribosylglycinamide <=> Tetrahydrofolate + 5'-Phosphoribosyl-N-formylglycinamide (R04325, EC 2.1.2.2). Catalysed by phosphoribosylglycinamide formyltransferase 1: purN.
- 10-Formyltetrahydrofolate <=> Tetrahydrofolate. 10-Formyltetrahydrofolate + 1-(5'-Phosphoribosyl)-5-amino-4-imidazolecarboxamide <=> Tetrahydrofolate + 1-(5'-Phosphoribosyl)-5-formamido-4-imidazolecarboxamide (R04560, EC 2.1.2.3). Catalysed by phosphoribosylaminoimidazolecarboxamide formyltransferase / IMP cyclohydrolase: purH (QYM18_11305).
- Folate => Tetrahydrofolate. Tetrahydrofolate + 2 NAD+ <=> Folate + 2 NADH + 2 H+ (R00937, EC 1.5.1.3). Catalysed by dihydrofolate reductase: QYM18_05680.
- Folate => Tetrahydrofolate. Tetrahydrofolate + 2 NADP+ <=> Folate + 2 NADPH + 2 H+ (R00940, EC 1.5.1.3). Catalysed by dihydrofolate reductase: QYM18_05680.
- Folate <=> Dihydrofolate. Dihydrofolate + NAD+ <=> Folate + NADH + H+ (R02235, EC 1.5.1.3). Catalysed by dihydrofolate reductase: QYM18_05680.
- Folate <=> Dihydrofolate. Dihydrofolate + NADP+ <=> Folate + NADPH + H+ (R02236, EC 1.5.1.3). Catalysed by dihydrofolate reductase: QYM18_05680.

## Modules complete in this genome
- Betaine biosynthesis, choline => betaine (M00555)
- Glycine cleavage system (M00621)
